EMBL GEMs Caballeronia glebae: PHAs Metabolism
Organism: Caballeronia glebae
24 reactions and 3 genes.
The model file names no subsystems; reactions are grouped by the subsystem or pathway that their identifiers have in BiGG, VMH, KEGG or MetaCyc, so a group may be only a fragment of its pathway.

1. 3 Hydroxyacyl ACPCoA Transacylase (3HAACOAT100)
   (R)-3-Hydroxydecanoyl-[acyl-carrier protein] + CoA <-> Acyl carrier protein + (R)-Hydroxydecanoyl-CoA  (cytosol)

2. 3 Hydroxyacyl ACPCoA Transacylase (3HAACOAT120)
   (R)-3-Hydroxydodecanoyl-[acyl-carrier protein] + CoA <-> Acyl carrier protein + (R)-3-Hydroxydodecanoyl-CoA  (cytosol)

3. 3 Hydroxyacyl ACPCoA Transacylase (3HAACOAT140)
   (R)-3-Hydroxytetradecanoyl-[acyl-carrier protein] + CoA <-> Acyl carrier protein + (R)-3-hydroxytetradecanoyl-coa  (cytosol)

4. 3 Hydroxyacyl ACPCoA Transacylase (3HAACOAT60)
   (R)-3-Hydroxyhexanoyl-[acyl-carrier protein] + CoA <-> Acyl carrier protein + (R)-Hydroxyhexanoyl-CoA  (cytosol)

5. 3 Hydroxyacyl ACPCoA Transacylase (3HAACOAT80)
   (R)-3-Hydroxyoctanoyl-[acyl-carrier protein] + CoA <-> Acyl carrier protein + (R)-Hydroxyoctanoyl-CoA  (cytosol)

6. PHAPC80
   (R)-Hydroxyoctanoyl-CoA + Medium-chain length Polyhydroxyalkanoate growing. -> CoA + C8:0-Medium-chain length Polyhydroxyalkanoate.  (cytosol)
   Genes: WP_086968626.1

7. DPHAPC80
   CoA + C8:0-Medium-chain length Polyhydroxyalkanoate. -> (R)-Hydroxyoctanoyl-CoA + Medium-chain length Polyhydroxyalkanoate growing.  (cytosol)
   Genes: WP_086968431.1

8. 3R  3 Hydroxyacyl CoANADP oxidoreductase (RHACOAR80), EC 1.1.1.36
   3-Oxooctanoyl-CoA + H+ + NADPH <-> NADP+ + (R)-Hydroxyoctanoyl-CoA  (cytosol)
   Genes: WP_086966232.1

9. PHAPC100
   (R)-Hydroxydecanoyl-CoA + Medium-chain length Polyhydroxyalkanoate growing. -> CoA + C10:0-Medium-chain length Polyhydroxyalkanoate.  (cytosol)
   Genes: WP_086968626.1

10. DPHAPC100
   CoA + C10:0-Medium-chain length Polyhydroxyalkanoate. -> (R)-Hydroxydecanoyl-CoA + Medium-chain length Polyhydroxyalkanoate growing.  (cytosol)
   Genes: WP_086968431.1

11. 3R  3 Hydroxyacyl CoANADP oxidoreductase (RHACOAR100), EC 1.1.1.36
   3-Oxodecanoyl-CoA + H+ + NADPH <-> NADP+ + (R)-Hydroxydecanoyl-CoA  (cytosol)
   Genes: WP_086966232.1

12. PHAPC120
   (R)-3-Hydroxydodecanoyl-CoA + Medium-chain length Polyhydroxyalkanoate growing. -> CoA + C12:0-Medium-chain length Polyhydroxyalkanoate.  (cytosol)
   Genes: WP_086968626.1

13. DPHAPC120
   CoA + C12:0-Medium-chain length Polyhydroxyalkanoate. -> (R)-3-Hydroxydodecanoyl-CoA + Medium-chain length Polyhydroxyalkanoate growing.  (cytosol)
   Genes: WP_086968431.1

14. R  Hydroxyacyl CoANADP oxidoreductase (RHACOAR120)
   3-Oxododecanoyl-CoA + H+ + NADPH <-> NADP+ + (R)-3-Hydroxydodecanoyl-CoA  (cytosol)
   Genes: WP_086966232.1

15. PHAPC121
   (R)-Hydroxydodecanoyl-5-en-CoA + Medium-chain length Polyhydroxyalkanoate growing. -> CoA + C12:1-Medium-chain length Polyhydroxyalkanoate.  (cytosol)
   Genes: WP_086968626.1

16. DPHAPC121
   CoA + C12:1-Medium-chain length Polyhydroxyalkanoate. -> (R)-Hydroxydodecanoyl-5-en-CoA + Medium-chain length Polyhydroxyalkanoate growing.  (cytosol)
   Genes: WP_086968431.1

17. PHAPC140
   (R)-3-hydroxytetradecanoyl-coa + Medium-chain length Polyhydroxyalkanoate growing. -> CoA + C14:0-Medium-chain length Polyhydroxyalkanoate.  (cytosol)
   Genes: WP_086968626.1

18. DPHAPC140
   CoA + C14:0-Medium-chain length Polyhydroxyalkanoate. -> (R)-3-hydroxytetradecanoyl-coa + Medium-chain length Polyhydroxyalkanoate growing.  (cytosol)
   Genes: WP_086968431.1

19. 3R  3 Hydroxyacyl CoANADP oxidoreductase (RHACOAR140), EC 1.1.1.36
   3-Oxotetradecanoyl-CoA + H+ + NADPH <-> NADP+ + (R)-3-hydroxytetradecanoyl-coa  (cytosol)
   Genes: WP_086966232.1

20. PHAPC141
   (R)-3-hydroxy-cis-myristol-7-eoyl-CoA + Medium-chain length Polyhydroxyalkanoate growing. -> CoA + C14:1-Medium-chain length Polyhydroxyalkanoate.  (cytosol)
   Genes: WP_086968626.1

21. DPHAPC141
   CoA + C14:1-Medium-chain length Polyhydroxyalkanoate. -> (R)-3-hydroxy-cis-myristol-7-eoyl-CoA + Medium-chain length Polyhydroxyalkanoate growing.  (cytosol)
   Genes: WP_086968431.1

22. PHAPC60
   (R)-Hydroxyhexanoyl-CoA + Medium-chain length Polyhydroxyalkanoate growing. -> CoA + C6:0-Medium-chain length Polyhydroxyalkanoate  (cytosol)
   Genes: WP_086968626.1

23. DPHAPC60
   CoA + C6:0-Medium-chain length Polyhydroxyalkanoate -> (R)-Hydroxyhexanoyl-CoA + Medium-chain length Polyhydroxyalkanoate growing.  (cytosol)
   Genes: WP_086968431.1

24. 3R  3 Hydroxyacyl CoANADP oxidoreductase (RHACOAR60), EC 1.1.1.36
   3-Oxohexanoyl-CoA + H+ + NADPH <-> NADP+ + (R)-Hydroxyhexanoyl-CoA  (cytosol)
   Genes: WP_086966232.1

Genes: WP_086968431.1, WP_086968626.1, WP_086966232.1